# ECM-receptor interaction - Macrotis lagotis (bilby)
KEGG pathway mlao04512
Organism: Macrotis lagotis (bilby) (Eukaryotes > Animals > Mammals > other Metatheria)
Derived from the reference map by orthology, which does not show that the pathway is active here.
Only part of this genome's gene assignments is listed here.
Class: Environmental Information Processing > Signaling molecules and interaction

## Interactions and regulation (reference wiring, genes placed by orthology)
  Key: -> activation, -| inhibition, => induced expression, =| repressed expression, --- binding, -+- dissociation, ..> indirect effect, -/- lost interaction, ... state change.
  COL1A2 group (COL1A2, COL1A1, COL2A1, COL4A4, COL4A3, COL4A2, COL4A1, COL6A2, COL6A1, COL6A5, COL9A1, COL9A2, 141500673 [COL4A]) -> the complex of ITGB1/141504164 [ITGB1] + ITGA1
  LAMC1 group (LAMC1, LAMB1, LAMA2, LAMA1, LAMA5, LAMA3, LAMA4, LAMB2, LAMB3, LAMB4, LAMC2, LAMC3, 141495972 [LAMB2]) -> the complex of ITGB1/141504164 [ITGB1] + ITGA1
  COL1A2 group -> the complex of ITGA2 + ITGB1/141504164 [ITGB1]
  LAMC1 group -> the complex of ITGA2 + ITGB1/141504164 [ITGB1]
  FN1 -> the complex of ITGA8 + ITGB1/141504164 [ITGB1]
  TNC group (TNC, TNN, TNR, TNXB) -> the complex of ITGA8 + ITGB1/141504164 [ITGB1]
  the complex of NPNT + FREM2 + FRAS1 -> the complex of ITGA8 + ITGB1/141504164 [ITGB1]
  FN1 -> the complex of ITGAV + ITGB3
  VWF -> the complex of ITGAV + ITGB3
  SPP1 -> the complex of ITGAV + ITGB3
  IBSP -> the complex of ITGAV + ITGB3
  CHAD -> the complex of ITGA2 + ITGB1/141504164 [ITGB1]
  LAMC1 group -> the complex of ITGA3 + ITGB1/141504164 [ITGB1]
  RELN -> the complex of ITGA3 + ITGB1/141504164 [ITGB1]
  THBS1 -> the complex of ITGA3 + ITGB1/141504164 [ITGB1]
  COL1A2 group -> the complex of ITGA3 + ITGB1/141504164 [ITGB1]
  TNC group -> the complex of ITGA9 + ITGB1/141504164 [ITGB1]
  SPP1 -> the complex of ITGA9 + ITGB1/141504164 [ITGB1]
  COL1A2 group -> the complex of ITGA9 + ITGB1/141504164 [ITGB1]
  LAMC1 group -> the complex of ITGA9 + ITGB1/141504164 [ITGB1]
  TNC group -> the complex of ITGAV + ITGB3
  THBS1 -> the complex of ITGAV + ITGB3
  FN1 -> the complex of ITGA2B + ITGB3
  VWF -> the complex of ITGA2B + ITGB3
  THBS1 -> the complex of ITGA2B + ITGB3
  LAMC1 group -> SV2A/SV2C/SV2B
  FN1 -> the complex of ITGA3 + ITGB1/141504164 [ITGB1]
  FN1 -> the complex of ITGA4 + ITGB1/141504164 [ITGB1]
  SPP1 -> the complex of ITGA4 + ITGB1/141504164 [ITGB1]
  COL1A2 group -> the complex of ITGA10 + ITGB1/141504164 [ITGB1]
  COL1A2 group -> the complex of ITGA11 + ITGB1/141504164 [ITGB1]
  FN1 -> the complex of ITGAV + ITGB1/141504164 [ITGB1]
  IBSP -> the complex of ITGAV + ITGB5
  SPP1 -> the complex of ITGAV + ITGB5
  FN1 -> the complex of ITGB6 + ITGAV
  THBS1 -> CD36
  FN1 -> the complex of ITGA5 + ITGB1/141504164 [ITGB1]
  LAMC1 group -> the complex of ITGA6 + ITGB1/141504164 [ITGB1]
  SPP1 -> the complex of ITGAV + ITGB1/141504164 [ITGB1]
  TNC group -> the complex of ITGB6 + ITGAV
  COL1A2 group -> the complex of ITGB8 + ITGAV
  FN1 -> the complex of ITGB8 + ITGAV
  LAMC1 group -> the complex of ITGB8 + ITGAV
  LAMC1 group -> DAG1
  AGRN -> DAG1
  HSPG2 -> DAG1
  THBS1 -> CD47
  LAMC1 group -> the complex of ITGA7 + ITGB1/141504164 [ITGB1]
  FN1 -> the complex of ITGA4 + ITGB7/141514754 [ITGB7]
  LAMC1 group -> the complex of ITGB4 + ITGA6
  HMMR is linked to Hyaluronic acid via Hyaluronic acid

## Genes
  VWF (141493284): von Willebrand factor [K03900]
  LAMC1 (141512873): laminin, gamma 1 [K05635]
  LAMB1 (141493061): laminin, beta 1 [K05636]
  LAMA2 (141487945): laminin, alpha 1/2 [K05637]
  LAMA1 (141498177): laminin, alpha 1/2 [K05637]
  FN1 (141490972): fibronectin 1 [K05717]
  ITGB1 (141492634): integrin beta 1 [K05719]
  141504164: integrin beta 1 [K05719]
  COL1A2 (141493586): collagen type I alpha [K06236]
  COL1A1 (141513932): collagen type I alpha [K06236]
  COL4A4 (141490872): collagen type IV alpha [K06237]
  COL4A3 (141490873): collagen type IV alpha [K06237]
  COL4A2 (141491268): collagen type IV alpha [K06237]
  COL4A1 (141491269): collagen type IV alpha [K06237]
  141500673: collagen type IV alpha [K06237]
  COL6A2 (141489155): collagen type VI alpha [K06238]
  COL6A1 (141489156): collagen type VI alpha [K06238]
  COL6A5 (141494512): collagen type VI alpha [K06238]
  LAMA5 (141490940): laminin, alpha 3/5 [K06240]
  LAMA3 (141497597): laminin, alpha 3/5 [K06240]
  LAMA4 (141487826): laminin, alpha 4 [K06241]
  LAMB2 (141495970): laminin, beta 2 [K06243]
  141495972: laminin, beta 2 [K06243]
  LAMB3 (141513081): laminin, beta 3 [K06244]
  LAMB4 (141493060): laminin, beta 4 [K06245]
  LAMC2 (141512875): laminin, gamma 2 [K06246]
  LAMC3 (141505241): laminin, gamma 3 [K06247]
  CHAD (141513684): chondroadherin [K06248]
  RELN (141493094): reelin [K06249; EC 3.4.21.-]
  SPP1 (141517283): secreted phosphoprotein 1 [K06250]
  TNC (141505685): tenascin [K06252]
  TNN (141512817): tenascin [K06252]
  TNR (141512820): tenascin [K06252]
  TNXB (141523460): tenascin [K06252]
  IBSP (141515972): integrin binding sialoprotein [K06253]
  AGRN (141509331): agrin [K06254]
  HSPG2 (141509019): basement membrane-specific heparan sulfate proteoglycan core protein [K06255]
  SV2A (141488550): MFS transporter, VNT family, synaptic vesicle glycoprotein 2 [K06258]
  SV2C (141497286): MFS transporter, VNT family, synaptic vesicle glycoprotein 2 [K06258]
  SV2B (141521516): MFS transporter, VNT family, synaptic vesicle glycoprotein 2 [K06258]
  CD36 (141493122): CD36 antigen [K06259]
  DAG1 (141495987): dystroglycan 1 [K06265]
  CD47 (141507083): CD47 antigen (Rh-related antigen, integrin-associated signal transducer) [K06266]
  HMMR (141506058): hyaluronan-mediated motility receptor [K06267]
  ITGA2B (141513955): integrin alpha 2B [K06476]
  ITGA1 (141503486): integrin alpha 1 [K06480]
  ITGA2 (141501760): integrin alpha 2 [K06481]
  ITGA3 (141513928): integrin alpha 3 [K06482]
  ITGA4 (141507680): integrin alpha 4 [K06483]
  ITGA5 (141514711): integrin alpha 5 [K06484]
  ITGA6 (141507746): integrin alpha 6 [K06485]
  ITGAV (141507660): integrin alpha V [K06487]
  ITGB3 (141514005): integrin beta 3 [K06493]
  ITGB4 (141514080): integrin beta 4 [K06525]
  ITGA7 (141515129): integrin alpha 7 [K06583]
  ITGA8 (141492543): integrin alpha 8 [K06584]
  ITGA9 (141496569): integrin alpha 9 [K06585]
  ITGA10 (141488518): integrin alpha 10 [K06586]
  ITGA11 (141521682): integrin alpha 11 [K06587]
  ITGB5 (141507235): integrin beta 5 [K06588]
  ITGB6 (141507846): integrin beta 6 [K06589]
  ITGB7 (141512185): integrin beta 7 [K06590]
  141514754: integrin beta 7 [K06590]
  ITGB8 (141494351): integrin beta 8 [K06591]
  NPNT (141517586): nephronectin [K06824]
  COL9A1 (141489709): collagen type IX alpha [K08131]
  COL9A2 (141490849): collagen type IX alpha [K08131]
  THBS1 (141522015): thrombospondin 1 [K16857]
  COL2A1 (141514676): collagen type II alpha [K19719]
  FRAS1 (141519097): extracelluar matrix protein FRAS1 [K23379]
  FREM2 (141508535): FRAS1-related extracelluar matrix protein 1/2 [K23380]
